Organism: Mycolicibacterium iranicum. Proteins placed by automatic annotation (unreviewed entries).

Member: glutamate--cysteine ligase (EC 6.3.2.2). Genes: egtA (FHR72_003714, A0A839Q7M3)
  L-cysteine + L-glutamate + ATP = gamma-L-glutamyl-L-cysteine + ADP + phosphate + H(+) [RHEA:13285]
Member: L-histidine N(alpha)-methyltransferase (EC 2.1.1.44). Genes: egtD (FHR72_003711, A0A839QCI6)
  L-histidine + 3 S-adenosyl-L-methionine = hercynine + 3 S-adenosyl-L-homocysteine + 3 H(+) [RHEA:38471]
Member: gamma-glutamyl hercynylcysteine S-oxide synthase (EC 1.14.99.50). Genes: egtB (FHR72_003713, A0A839Q990)
  gamma-L-glutamyl-L-cysteine + hercynine + O2 = gamma-L-glutamyl-hercynylcysteine S-oxide + H2O [RHEA:42672]
Member: gamma-glutamyl hercynylcysteine S-oxide hydrolase (EC 3.5.1.118). Genes: egtC (FHR72_003712, A0A839QDF0)
  gamma-L-glutamyl-hercynylcysteine S-oxide + H2O = S-(hercyn-2-yl)-L-cysteine S-oxide + L-glutamate [RHEA:42684]
Member: hercynylcysteine S-oxide lyase (EC 4.4.1.36). Genes: egtE (FHR72_003710, A0A839QBL9)
  S-(hercyn-2-yl)-L-cysteine S-oxide + AH2 + H(+) = ergothioneine + pyruvate + A + NH4(+) [RHEA:42688]

Pathway: ergothioneine biosynthesis (amino-acid biosynthesis) in Mycolicibacterium iranicum.
